Vitamin B6 metabolism - Notothenia coriiceps (black rockcod)
KEGG pathway ncc00750
Organism: Notothenia coriiceps (black rockcod) (Eukaryotes > Animals > Fishes > other Teleostei)
The steps and any description are KEGG's general ones. This genome's genes are matched to them by orthology.
Class: Metabolism > Metabolism of cofactors and vitamins

## Reactions
- 2-Oxo-3-hydroxy-4-phosphobutanoate <=> O-Phospho-4-hydroxy-L-threonine. O-Phospho-4-hydroxy-L-threonine + 2-Oxoglutarate <=> 2-Oxo-3-hydroxy-4-phosphobutanoate + L-Glutamate (R05085, EC 2.6.1.52). Catalysed by phosphoserine aminotransferase: psat1 (104958508).
- Pyridoxine phosphate => Pyridoxal phosphate. Pyridoxine phosphate + Oxygen <=> Hydrogen peroxide + Pyridoxal phosphate (R00278, EC 1.4.3.5). Catalysed by pyridoxamine 5'-phosphate oxidase: pnpo (104945474).
- Pyridoxal => Pyridoxal phosphate. ATP + Pyridoxal <=> ADP + Pyridoxal phosphate (R00174, EC 2.7.1.35). Catalysed by pyridoxine kinase: pdxk (104955713).
- Pyridoxal phosphate => Pyridoxal. Pyridoxal phosphate + H2O <=> Pyridoxal + Orthophosphate (R00173, EC 3.1.3.74). Catalysed by pyridoxal phosphatase: pdxp (104964351); pyridoxal phosphate phosphatase PHOSPHO2: phospho2 (104961275).
- Pyridoxine <=> Pyridoxal. Pyridoxine + Oxygen <=> Pyridoxal + Hydrogen peroxide (R01711, EC 1.4.3.5). Catalysed by pyridoxamine 5'-phosphate oxidase: pnpo.
- Pyridoxine => Pyridoxine phosphate. ATP + Pyridoxine <=> ADP + Pyridoxine phosphate (R01909, EC 2.7.1.35). Catalysed by pyridoxine kinase: pdxk.
- Pyridoxine phosphate => Pyridoxine. Pyridoxine + Orthophosphate <=> Pyridoxine phosphate + H2O (R01911, EC 3.1.3.74). Catalysed by pyridoxal phosphatase: pdxp; pyridoxal phosphate phosphatase PHOSPHO2: phospho2.
- Pyridoxamine phosphate => Pyridoxal phosphate. Pyridoxamine phosphate + H2O + Oxygen <=> Pyridoxal phosphate + Ammonia + Hydrogen peroxide (R00277, EC 1.4.3.5). Catalysed by pyridoxamine 5'-phosphate oxidase: pnpo.
- Pyridoxamine <=> Pyridoxal. Pyridoxamine + H2O + Oxygen <=> Pyridoxal + Ammonia + Hydrogen peroxide (R01710, EC 1.4.3.5). Catalysed by pyridoxamine 5'-phosphate oxidase: pnpo.
- Pyridoxamine => Pyridoxamine phosphate. ATP + Pyridoxamine <=> ADP + Pyridoxamine phosphate (R02493, EC 2.7.1.35). Catalysed by pyridoxine kinase: pdxk.
- Pyridoxamine phosphate => Pyridoxamine. Pyridoxamine + Orthophosphate <=> Pyridoxamine phosphate + H2O (R02494, EC 3.1.3.74). Catalysed by pyridoxal phosphatase: pdxp; pyridoxal phosphate phosphatase PHOSPHO2: phospho2.
